Organism: Arcticibacter tournemirensis. Proteins placed by automatic annotation (unreviewed entries).

Sub-pathway: phenylpyruvate from prephenate
Step 1 of 1: prephenate dehydratase (EC 4.2.1.51). Genes: F1649_20265 (A0A4Q0M698)
  prephenate + H(+) = 3-phenylpyruvate + CO2 + H2O [RHEA:21648]

Pathway: L-phenylalanine biosynthesis (amino-acid biosynthesis) in Arcticibacter tournemirensis.
